One subsystem of EMBL GEMs Haliscomenobacter hydrossis DSM 1100, a genome-scale metabolic model of Haliscomenobacter hydrossis DSM 1100: 45 reactions and 28 genes.
The model file names no subsystems; reactions are grouped by the subsystem or pathway that their identifiers have in BiGG, VMH, KEGG or MetaCyc, so a group may be only a fragment of its pathway.

reaction | equation | compartment | EC | gene rule | PMID
Acetaldehyde reversible transport | Acetaldehyde [extracellular space] <=> Acetaldehyde [cytosol] | several | - | none (spontaneous) | -
N-acetylneuraminate proton symport | N-Acetylneuraminate [extracellular space] + H+ [extracellular space] => N-Acetylneuraminate [cytosol] + H+ [cytosol] | several | - | WP_013762504.1 or WP_013768066.1 | -
L arganine reversible transport via proton symport | L-Arginine [extracellular space] + H+ [extracellular space] => L-Arginine [cytosol] + H+ [cytosol] | several | - | WP_013763170.1 | -
ARGtiDF | L-Arginine [extracellular space] <=> L-Arginine [cytosol] | several | - | WP_013763170.1 | -
Aspartate transport via proton symport (2 H) | L-Aspartate [extracellular space] + 2 H+ [extracellular space] => L-Aspartate [cytosol] + 2 H+ [cytosol] | several | - | WP_013764746.1 | -
Benzoate transport (diffusion) | Benzoate [extracellular space] <=> Benzoate [cytosol] | several | - | none (spontaneous) | -
Choline transport via proton symport | Choline [extracellular space] + H+ [extracellular space] <=> Choline [cytosol] + H+ [cytosol] | several | - | WP_013762494.1 | -
CO2 transporter via diffusion | CO2 [extracellular space] <=> CO2 [cytosol] | several | - | none (spontaneous) | -
Deoxyadenosine transport in via proton symport | Deoxyadenosine [extracellular space] + H+ [extracellular space] => Deoxyadenosine [cytosol] + H+ [cytosol] | several | - | WP_013767499.1 | -
Deoxycytidine transport in via proton symport | Deoxycytidine [extracellular space] + H+ [extracellular space] => Deoxycytidine [cytosol] + H+ [cytosol] | several | - | WP_013767499.1 | -
Deoxyuridine transport in via proton symport | Deoxyuridine [extracellular space] + H+ [extracellular space] => Deoxyuridine [cytosol] + H+ [cytosol] | several | - | WP_013767499.1 | -
L-fucose transport via proton symport | L-Fucose [extracellular space] + H+ [extracellular space] <=> L-Fucose [cytosol] + H+ [cytosol] | several | - | WP_013766523.1 | -
Fumarate transport via proton symport (2 H) | Fumarate [extracellular space] + 2 H+ [extracellular space] => Fumarate [cytosol] + 2 H+ [cytosol] | several | - | WP_013764746.1 | -
D-glucose transport in via proton symport | D-Glucose [extracellular space] + H+ [extracellular space] => D-Glucose [cytosol] + H+ [cytosol] | several | - | WP_013768832.1 | -
Glyceraldehyde facilitated diffusion | D-Glyceraldehyde [extracellular space] <=> D-Glyceraldehyde [cytosol] | several | - | WP_013765721.1 | -
Glycerol transport via channel | Glycerol [cytosol] <=> Glycerol [extracellular space] | several | - | WP_013765721.1 | -
Glutathione transport | Reduced glutathione [extracellular space] => Reduced glutathione [cytosol] | several | - | - | -
H2O transport via diffusion | H2O [extracellular space] <=> H2O [cytosol] | several | - | none (spontaneous) | -
H2St | Hydrogen sulfide [extracellular space] <=> Hydrogen sulfide [cytosol] | several | - | none (spontaneous) | -
L-idonate transport via proton symport, reversible | H+ [extracellular space] + L-Idonate [extracellular space] <=> H+ [cytosol] + L-Idonate [cytosol] | several | 3.6.3 | WP_013763256.1 | -
Potassium reversible transport  via proton symport | H+ [extracellular space] + Potassium [extracellular space] => H+ [cytosol] + Potassium [cytosol] | several | - | WP_013763875.1 or WP_013764576.1 or WP_013766842.1 | -
Lactose transport via proton symport | H+ [extracellular space] + Lactose [extracellular space] <=> H+ [cytosol] + Lactose [cytosol] | several | - | - | -
L lactate reversible transport via proton symport | H+ [extracellular space] + L-Lactate [extracellular space] <=> H+ [cytosol] + L-Lactate [cytosol] | several | - | WP_013768066.1 | -
LYStiDF | L-Lysine [extracellular space] <=> L-Lysine [cytosol] | several | - | WP_013763170.1 | -
Malate transport via proton symport (2 H) | 2 H+ [extracellular space] + L-Malate [extracellular space] => 2 H+ [cytosol] + L-Malate [cytosol] | several | - | WP_013764746.1 | -
Sodium proton antiporter  HNA is 11 | Sodium [cytosol] + H+ [extracellular space] => H+ [cytosol] + Sodium [extracellular space] | several | - | WP_013766536.1 or WP_013768001.1 | -
Ammonia reversible transport | Ammonium [extracellular space] <=> Ammonium [cytosol] | several | - | WP_044235837.1 (can also be spontaneous) | -
NMN permease | NMN [extracellular space] => NMN [cytosol] | several | - | WP_013768650.1 | -
NO transport (diffusion) | Nitric oxide [extracellular space] <=> Nitric oxide [cytosol] | several | - | - | -
O2 transport  diffusion | O2 [extracellular space] <=> O2 [cytosol] | several | - | none (spontaneous) | -
Phosphate reversible transport via symport | H+ [extracellular space] + Phosphate [extracellular space] <=> H+ [cytosol] + Phosphate [cytosol] | several | - | WP_013764877.1 | -
Pantothenate reversible transport via proton symport | H+ [extracellular space] + (R)-Pantothenate [extracellular space] <=> H+ [cytosol] + (R)-Pantothenate [cytosol] | several | - | WP_013767550.1 | -
Pantothenate sodium symporter | Sodium [extracellular space] + (R)-Pantothenate [extracellular space] <=> Sodium [cytosol] + (R)-Pantothenate [cytosol] | several | - | WP_013765692.1 | -
L proline reversible transport via proton symport | H+ [extracellular space] + L-Proline [extracellular space] <=> H+ [cytosol] + L-Proline [cytosol] | several | - | WP_013765031.1 or WP_013766754.1 or WP_044235315.1 | -
Na+/Proline-L symporter | Sodium [extracellular space] + L-Proline [extracellular space] => Sodium [cytosol] + L-Proline [cytosol] | several | - | WP_013764071.1 or WP_044235315.1 | -
Pyruvate transport in via proton symport | H+ [extracellular space] + Pyruvate [extracellular space] <=> H+ [cytosol] + Pyruvate [cytosol] | several | - | WP_013768066.1 | -
SO4t4 2 | 2 Sodium [extracellular space] + Sulfate [extracellular space] => 2 Sodium [cytosol] + Sulfate [cytosol] | several | - | WP_013763308.1 | -
Spermidine transport out via proton antiport | Spermidine [cytosol] + H+ [extracellular space] => H+ [cytosol] + Spermidine [extracellular space] | several | - | WP_013767152.1 | -
Succinate transport via proton symport (2 H) | 2 H+ [extracellular space] + Succinate [extracellular space] => 2 H+ [cytosol] + Succinate [cytosol] | several | - | WP_013764746.1 | -
Succinate transport via proton symport | H+ [extracellular space] + Succinate [extracellular space] <=> H+ [cytosol] + Succinate [cytosol] | several | - | WP_013765174.1 | -
Thiamine transport in via proton symport | H+ [extracellular space] + Thiamin [extracellular space] => H+ [cytosol] + Thiamin [cytosol] | several | - | - | -
Urea transport via facilitate diffusion | Urea [extracellular space] <=> Urea [cytosol] | several | - | WP_013765721.1 | -
Uridine transport in via proton symport | H+ [extracellular space] + Uridine [extracellular space] => H+ [cytosol] + Uridine [cytosol] | several | - | WP_013767499.1 | -
Ornithine transport via diffusion | Ornithine [extracellular space] <=> Ornithine [cytosol] | several | - | WP_013763170.1 | -
Putrescine/ornithine antiporter | Ornithine [cytosol] + Putrescine [extracellular space] <=> Putrescine [cytosol] + Ornithine [extracellular space] | several | - | WP_013768744.1 | -

Subsystem: Transport, extracellular